Pathway: Fatty acid biosynthesis - Mucisphaera calidilacus
KEGG pathway mcad00061
Organism: Mucisphaera calidilacus (Prokaryotes > Bacteria > Planctomycetota > Mucisphaera)
Projected from a reference pathway through KEGG orthologs, so not all of it need apply to this organism.
Class: Metabolism > Lipid metabolism

## Fatty acid biosynthesis, elongation (module M00083, complete in this genome)
Step 1: Acetyl-[acyl-carrier protein] + Malonyl-[acyl-carrier protein] => Acetoacetyl-[acp]. Acetyl-[acyl-carrier protein] + Malonyl-[acyl-carrier protein] <=> Acetoacetyl-[acp] + CO2 + Acyl-carrier protein (R04355, EC 2.3.1.179). Catalysed by 3-oxoacyl-[acyl-carrier-protein] synthase II: fabF_1 (Pan265_00840), fabF_2 (Pan265_00850), fabF_3 (Pan265_09460), fabF_4 (Pan265_23200).
Step 2: Acetoacetyl-[acp] <=> (3R)-3-Hydroxybutanoyl-[acyl-carrier protein]. (3R)-3-Hydroxybutanoyl-[acyl-carrier protein] + NADP+ <=> Acetoacetyl-[acp] + NADPH + H+ (R04533, EC 1.1.1.100). Catalysed by 3-oxoacyl-[acyl-carrier protein] reductase: fabG_1 (Pan265_09480), Pan265_11310.
Step 3: (3R)-3-Hydroxybutanoyl-[acyl-carrier protein] <=> But-2-enoyl-[acyl-carrier protein]. (3R)-3-Hydroxybutanoyl-[acyl-carrier protein] <=> But-2-enoyl-[acyl-carrier protein] + H2O (R04428, EC 4.2.1.59). Catalysed by 3-hydroxyacyl-[acyl-carrier-protein] dehydratase: fabZ_1 (Pan265_09910), fabZ_2 (Pan265_09930), fabZ_3 (Pan265_14140).
Step 4: But-2-enoyl-[acyl-carrier protein] <=> Butyryl-[acp]. Butyryl-[acp] + NAD+ <=> But-2-enoyl-[acyl-carrier protein] + NADH + H+ (R04429, EC 1.3.1.9). Catalysed by enoyl-[acyl-carrier protein] reductase I: fabI (Pan265_14520). Alternatively: Butyryl-[acp] + NADP+ <=> But-2-enoyl-[acyl-carrier protein] + NADPH + H+ (R04430, EC 1.3.1.10). Catalysed by enoyl-[acyl-carrier protein] reductase I: fabI.
Step 5: Butyryl-[acp] + Malonyl-[acyl-carrier protein] => 3-Oxohexanoyl-[acp]. Butyryl-[acp] + Malonyl-[acyl-carrier protein] <=> 3-Oxohexanoyl-[acp] + CO2 + Acyl-carrier protein (R04952, EC 2.3.1.179). Catalysed by 3-oxoacyl-[acyl-carrier-protein] synthase II: fabF_1, fabF_2, fabF_3, fabF_4.
Step 6: 3-Oxohexanoyl-[acp] <=> (3R)-3-Hydroxyhexanoyl-[acyl-carrier protein]. (3R)-3-Hydroxyhexanoyl-[acyl-carrier protein] + NADP+ <=> 3-Oxohexanoyl-[acp] + NADPH + H+ (R04953, EC 1.1.1.100). Catalysed by 3-oxoacyl-[acyl-carrier protein] reductase: fabG_1, Pan265_11310.
Step 7: (3R)-3-Hydroxyhexanoyl-[acyl-carrier protein] <=> trans-Hex-2-enoyl-[acp]. (3R)-3-Hydroxyhexanoyl-[acyl-carrier protein] <=> trans-Hex-2-enoyl-[acp] + H2O (R04954, EC 4.2.1.59). Catalysed by 3-hydroxyacyl-[acyl-carrier-protein] dehydratase: fabZ_1, fabZ_2, fabZ_3.
Step 8: trans-Hex-2-enoyl-[acp] <=> Hexanoyl-[acp]. Hexanoyl-[acp] + NAD+ <=> trans-Hex-2-enoyl-[acp] + NADH + H+ (R04955, EC 1.3.1.9). Catalysed by enoyl-[acyl-carrier protein] reductase I: fabI. Alternatively: Hexanoyl-[acp] + NADP+ <=> trans-Hex-2-enoyl-[acp] + NADPH + H+ (R04956, EC 1.3.1.10). Catalysed by enoyl-[acyl-carrier protein] reductase I: fabI.
Step 9: Hexanoyl-[acp] + Malonyl-[acyl-carrier protein] => 3-Oxooctanoyl-[acp]. Hexanoyl-[acp] + Malonyl-[acyl-carrier protein] <=> 3-Oxooctanoyl-[acp] + CO2 + Acyl-carrier protein (R04957, EC 2.3.1.179). Catalysed by 3-oxoacyl-[acyl-carrier-protein] synthase II: fabF_1, fabF_2, fabF_3, fabF_4.
Step 10: 3-Oxooctanoyl-[acp] <=> (3R)-3-Hydroxyoctanoyl-[acyl-carrier protein]. (3R)-3-Hydroxyoctanoyl-[acyl-carrier protein] + NADP+ <=> 3-Oxooctanoyl-[acp] + NADPH + H+ (R04536, EC 1.1.1.100). Catalysed by 3-oxoacyl-[acyl-carrier protein] reductase: fabG_1, Pan265_11310.
Step 11: (3R)-3-Hydroxyoctanoyl-[acyl-carrier protein] <=> trans-Oct-2-enoyl-[acp]. (3R)-3-Hydroxyoctanoyl-[acyl-carrier protein] <=> trans-Oct-2-enoyl-[acp] + H2O (R04537, EC 4.2.1.59). Catalysed by 3-hydroxyacyl-[acyl-carrier-protein] dehydratase: fabZ_1, fabZ_2, fabZ_3.
Step 12: trans-Oct-2-enoyl-[acp] <=> Octanoyl-[acp]. Octanoyl-[acp] + NAD+ <=> trans-Oct-2-enoyl-[acp] + NADH + H+ (R04958, EC 1.3.1.9). Catalysed by enoyl-[acyl-carrier protein] reductase I: fabI. Alternatively: Octanoyl-[acp] + NADP+ <=> trans-Oct-2-enoyl-[acp] + NADPH + H+ (R04959, EC 1.3.1.10). Catalysed by enoyl-[acyl-carrier protein] reductase I: fabI.
Step 13: Octanoyl-[acp] + Malonyl-[acyl-carrier protein] => 3-Oxodecanoyl-[acp]. Octanoyl-[acp] + Malonyl-[acyl-carrier protein] <=> 3-Oxodecanoyl-[acp] + CO2 + Acyl-carrier protein (R04960, EC 2.3.1.179). Catalysed by 3-oxoacyl-[acyl-carrier-protein] synthase II: fabF_1, fabF_2, fabF_3, fabF_4.
Step 14: 3-Oxodecanoyl-[acp] <=> (3R)-3-Hydroxydecanoyl-[acyl-carrier protein]. (3R)-3-Hydroxydecanoyl-[acyl-carrier protein] + NADP+ <=> 3-Oxodecanoyl-[acp] + NADPH (R04534, EC 1.1.1.100). Catalysed by 3-oxoacyl-[acyl-carrier protein] reductase: fabG_1, Pan265_11310.
Step 15: (3R)-3-Hydroxydecanoyl-[acyl-carrier protein] <=> trans-Dec-2-enoyl-[acp]. (3R)-3-Hydroxydecanoyl-[acyl-carrier protein] <=> trans-Dec-2-enoyl-[acp] + H2O (R04535, EC 4.2.1.59). Catalysed by 3-hydroxyacyl-[acyl-carrier-protein] dehydratase: fabZ_1, fabZ_2, fabZ_3.
Step 16: trans-Dec-2-enoyl-[acp] <=> Decanoyl-[acp]. Decanoyl-[acp] + NAD+ <=> trans-Dec-2-enoyl-[acp] + NADH + H+ (R04961, EC 1.3.1.9). Catalysed by enoyl-[acyl-carrier protein] reductase I: fabI. Alternatively: Decanoyl-[acp] + NADP+ <=> trans-Dec-2-enoyl-[acp] + NADPH + H+ (R04962, EC 1.3.1.10). Catalysed by enoyl-[acyl-carrier protein] reductase I: fabI.
Step 17: Decanoyl-[acp] + Malonyl-[acyl-carrier protein] => 3-Oxododecanoyl-[acp]. Decanoyl-[acp] + Malonyl-[acyl-carrier protein] <=> 3-Oxododecanoyl-[acp] + CO2 + Acyl-carrier protein (R04963, EC 2.3.1.179). Catalysed by 3-oxoacyl-[acyl-carrier-protein] synthase II: fabF_1, fabF_2, fabF_3, fabF_4.
Step 18: 3-Oxododecanoyl-[acp] <=> (3R)-3-Hydroxydodecanoyl-[acyl-carrier protein]. (3R)-3-Hydroxydodecanoyl-[acyl-carrier protein] + NADP+ <=> 3-Oxododecanoyl-[acp] + NADPH + H+ (R04964, EC 1.1.1.100). Catalysed by 3-oxoacyl-[acyl-carrier protein] reductase: fabG_1, Pan265_11310.
Step 19: (3R)-3-Hydroxydodecanoyl-[acyl-carrier protein] <=> trans-Dodec-2-enoyl-[acp]. (3R)-3-Hydroxydodecanoyl-[acyl-carrier protein] <=> trans-Dodec-2-enoyl-[acp] + H2O (R04965, EC 4.2.1.59). Catalysed by 3-hydroxyacyl-[acyl-carrier-protein] dehydratase: fabZ_1, fabZ_2, fabZ_3.
Step 20: trans-Dodec-2-enoyl-[acp] <=> Dodecanoyl-[acyl-carrier protein]. Dodecanoyl-[acyl-carrier protein] + NAD+ <=> trans-Dodec-2-enoyl-[acp] + NADH + H+ (R04724, EC 1.3.1.9). Catalysed by enoyl-[acyl-carrier protein] reductase I: fabI. Alternatively: Dodecanoyl-[acyl-carrier protein] + NADP+ <=> trans-Dodec-2-enoyl-[acp] + NADPH + H+ (R04725, EC 1.3.1.10). Catalysed by enoyl-[acyl-carrier protein] reductase I: fabI.
Step 21: Dodecanoyl-[acyl-carrier protein] + Malonyl-[acyl-carrier protein] => 3-Oxotetradecanoyl-[acp]. Dodecanoyl-[acyl-carrier protein] + Malonyl-[acyl-carrier protein] <=> 3-Oxotetradecanoyl-[acp] + CO2 + Acyl-carrier protein (R04726, EC 2.3.1.179). Catalysed by 3-oxoacyl-[acyl-carrier-protein] synthase II: fabF_1, fabF_2, fabF_3, fabF_4.
Step 22: 3-Oxotetradecanoyl-[acp] <=> (3R)-3-Hydroxytetradecanoyl-[acyl-carrier protein]. (3R)-3-Hydroxytetradecanoyl-[acyl-carrier protein] + NADP+ <=> 3-Oxotetradecanoyl-[acp] + NADPH + H+ (R04566, EC 1.1.1.100). Catalysed by 3-oxoacyl-[acyl-carrier protein] reductase: fabG_1, Pan265_11310.
Step 23: (3R)-3-Hydroxytetradecanoyl-[acyl-carrier protein] <=> trans-Tetradec-2-enoyl-[acp]. (3R)-3-Hydroxytetradecanoyl-[acyl-carrier protein] <=> trans-Tetradec-2-enoyl-[acp] + H2O (R04568, EC 4.2.1.59). Catalysed by 3-hydroxyacyl-[acyl-carrier-protein] dehydratase: fabZ_1, fabZ_2, fabZ_3.
Step 24: trans-Tetradec-2-enoyl-[acp] <=> Tetradecanoyl-[acp]. Tetradecanoyl-[acp] + NAD+ <=> trans-Tetradec-2-enoyl-[acp] + NADH + H+ (R04966, EC 1.3.1.9). Catalysed by enoyl-[acyl-carrier protein] reductase I: fabI. Alternatively: Tetradecanoyl-[acp] + NADP+ <=> trans-Tetradec-2-enoyl-[acp] + NADPH + H+ (R04967, EC 1.3.1.10). Catalysed by enoyl-[acyl-carrier protein] reductase I: fabI.
Step 25: Tetradecanoyl-[acp] + Malonyl-[acyl-carrier protein] => 3-Oxohexadecanoyl-[acp]. Tetradecanoyl-[acp] + Malonyl-[acyl-carrier protein] <=> 3-Oxohexadecanoyl-[acp] + CO2 + Acyl-carrier protein (R04968, EC 2.3.1.179). Catalysed by 3-oxoacyl-[acyl-carrier-protein] synthase II: fabF_1, fabF_2, fabF_3, fabF_4.
Step 26: 3-Oxohexadecanoyl-[acp] <=> (3R)-3-Hydroxypalmitoyl-[acyl-carrier protein]. (3R)-3-Hydroxypalmitoyl-[acyl-carrier protein] + NADP+ <=> 3-Oxohexadecanoyl-[acp] + NADPH + H+ (R04543, EC 1.1.1.100). Catalysed by 3-oxoacyl-[acyl-carrier protein] reductase: fabG_1, Pan265_11310.
Step 27: (3R)-3-Hydroxypalmitoyl-[acyl-carrier protein] <=> trans-Hexadec-2-enoyl-[acp]. (3R)-3-Hydroxypalmitoyl-[acyl-carrier protein] <=> trans-Hexadec-2-enoyl-[acp] + H2O (R04544, EC 4.2.1.59). Catalysed by 3-hydroxyacyl-[acyl-carrier-protein] dehydratase: fabZ_1, fabZ_2, fabZ_3.
Step 28: trans-Hexadec-2-enoyl-[acp] <=> Hexadecanoyl-[acp]. Hexadecanoyl-[acp] + NAD+ <=> trans-Hexadec-2-enoyl-[acp] + NADH + H+ (R04969, EC 1.3.1.9). Catalysed by enoyl-[acyl-carrier protein] reductase I: fabI. Alternatively: Hexadecanoyl-[acp] + NADP+ <=> trans-Hexadec-2-enoyl-[acp] + NADPH + H+ (R04970, EC 1.3.1.10). Catalysed by enoyl-[acyl-carrier protein] reductase I: fabI.

## Fatty acid biosynthesis, initiation (module M00082, complete in this genome)
Step 1: Acetyl-CoA <=> Malonyl-CoA. ATP + Acetyl-CoA + HCO3- <=> ADP + Orthophosphate + Malonyl-CoA (R00742, EC 6.4.1.2). Catalysed by acetyl-CoA carboxylase, biotin carboxylase subunit: accC (Pan265_17550); acetyl-CoA carboxylase carboxyl transferase subunit alpha: accA (Pan265_15000); acetyl-CoA carboxylase carboxyl transferase subunit beta: accD (Pan265_10880); acetyl-CoA carboxylase biotin carboxyl carrier protein: accB (Pan265_17560).
Step 2: Malonyl-CoA => Malonyl-[acyl-carrier protein]. Malonyl-CoA + Acyl-carrier protein <=> CoA + Malonyl-[acyl-carrier protein] (R01626, EC 2.3.1.39). Catalysed by [acyl-carrier-protein] S-malonyltransferase: fabD (Pan265_09490).
Step 3: From the substrate of step 1: Acetyl-CoA => Acetyl-[acyl-carrier protein]. Reaction R01624. No gene is listed for this step.
Step 4: Acetyl-[acyl-carrier protein] + Malonyl-[acyl-carrier protein] => Acetoacetyl-[acp]. Reaction R04355 (fabF_1, fabF_2, fabF_3, fabF_4), as in step 1 of module M00083.
- Alternative to steps 3-4: Acetyl-CoA + Malonyl-[acyl-carrier protein] => Acetoacetyl-[acp]. Acetyl-CoA + Malonyl-[acyl-carrier protein] <=> Acetoacetyl-[acp] + CoA + CO2 (R10707, EC 2.3.1.180). Catalysed by 3-oxoacyl-[acyl-carrier-protein] synthase III: fabH (Pan265_09500).

## Further reactions
- Hexadecanoic acid => Palmitoyl-CoA. ATP + Hexadecanoic acid + CoA <=> AMP + Palmitoyl-CoA + Diphosphate (R01280, EC 6.2.1.3). Catalysed by long-chain-fatty-acid---CoA ligase: lcfB (Pan265_27630).
- Acyl-[acyl-carrier protein] + Malonyl-[acyl-carrier protein] => 3-Oxoacyl-[acyl-carrier protein]. Acyl-[acyl-carrier protein] + Malonyl-[acyl-carrier protein] <=> 3-Oxoacyl-[acyl-carrier protein] + CO2 + Acyl-carrier protein (R02768, EC 2.3.1.179). Catalysed by 3-oxoacyl-[acyl-carrier-protein] synthase II: fabF_1, fabF_2, fabF_3, fabF_4.
- 3-Oxoacyl-[acyl-carrier protein] <=> (3R)-3-Hydroxyacyl-[acyl-carrier protein]. (3R)-3-Hydroxyacyl-[acyl-carrier protein] + NADP+ <=> 3-Oxoacyl-[acyl-carrier protein] + NADPH + H+ (R02767, EC 1.1.1.100). Catalysed by 3-oxoacyl-[acyl-carrier protein] reductase: fabG_1, Pan265_11310.
- (3R)-3-Hydroxyacyl-[acyl-carrier protein] <=> trans-2,3-Dehydroacyl-[acyl-carrier protein]. (3R)-3-Hydroxyacyl-[acyl-carrier protein] <=> trans-2,3-Dehydroacyl-[acyl-carrier protein] + H2O (R10208, EC 4.2.1.59). Catalysed by 3-hydroxyacyl-[acyl-carrier-protein] dehydratase: fabZ_1, fabZ_2, fabZ_3.
- trans-2,3-Dehydroacyl-[acyl-carrier protein] <=> Acyl-[acyl-carrier protein]. Acyl-[acyl-carrier protein] + NAD+ <=> trans-2,3-Dehydroacyl-[acyl-carrier protein] + NADH + H+ (R01403, EC 1.3.1.9). Catalysed by enoyl-[acyl-carrier protein] reductase I: fabI.
- trans-2,3-Dehydroacyl-[acyl-carrier protein] <=> Acyl-[acyl-carrier protein]. Acyl-[acyl-carrier protein] + NADP+ <=> trans-2,3-Dehydroacyl-[acyl-carrier protein] + NADPH + H+ (R01404, EC 1.3.1.10). Catalysed by enoyl-[acyl-carrier protein] reductase I: fabI.
- Hexadecanoyl-[acp] + Malonyl-[acyl-carrier protein] => 3-Oxostearoyl-[acp]. Hexadecanoyl-[acp] + Malonyl-[acyl-carrier protein] <=> 3-Oxostearoyl-[acp] + Acyl-carrier protein + CO2 (R07762, EC 2.3.1.179). Catalysed by 3-oxoacyl-[acyl-carrier-protein] synthase II: fabF_1, fabF_2, fabF_3, fabF_4.
- 3-Oxostearoyl-[acp] <=> (3R)-3-Hydroxyoctadecanoyl-[acyl-carrier protein]. 3-Oxostearoyl-[acp] + NADPH + H+ <=> (3R)-3-Hydroxyoctadecanoyl-[acyl-carrier protein] + NADP+ (R07763, EC 1.1.1.100). Catalysed by 3-oxoacyl-[acyl-carrier protein] reductase: fabG_1, Pan265_11310.
- (3R)-3-Hydroxyoctadecanoyl-[acyl-carrier protein] <=> (2E)-Octadecenoyl-[acp]. (3R)-3-Hydroxyoctadecanoyl-[acyl-carrier protein] <=> (2E)-Octadecenoyl-[acp] + H2O (R07764, EC 2.3.1.-, 4.2.1.-). Catalysed by 3-hydroxyacyl-[acyl-carrier-protein] dehydratase: fabZ_1, fabZ_2, fabZ_3.
- (2E)-Octadecenoyl-[acp] <=> Octadecanoyl-[acyl-carrier protein]. (2E)-Octadecenoyl-[acp] + NADH + H+ <=> Octadecanoyl-[acyl-carrier protein] + NAD+ (R07765, EC 1.3.1.9). Catalysed by enoyl-[acyl-carrier protein] reductase I: fabI.
- Long-chain fatty acid => Long-chain acyl-CoA. ATP + Long-chain fatty acid + CoA <=> AMP + Diphosphate + Long-chain acyl-CoA (R00390, EC 6.2.1.3). Catalysed by long-chain-fatty-acid---CoA ligase: lcfB.

## Compounds on the reference map, across all species
Acetyl-CoA; Malonyl-CoA; Palmitoyl-CoA; Acyl-[acyl-carrier protein]; Acyl-carrier protein; Hexadecanoic acid; Malonate; Long-chain fatty acid; 3-Oxoacyl-[acyl-carrier protein]; trans-2,3-Dehydroacyl-[acyl-carrier protein]; (9Z)-Octadecenoic acid; Oleoyl-[acyl-carrier protein]; Malonyl-[acyl-carrier protein]; (3R)-3-Hydroxyacyl-[acyl-carrier protein]; Octadecanoic acid; Decanoic acid; Dodecanoic acid; Long-chain acyl-CoA; Acetyl-[acyl-carrier protein]; Octadecanoyl-[acyl-carrier protein]; cis-Dec-3-enoyl-[acp]; But-2-enoyl-[acyl-carrier protein]; (3R)-3-Hydroxybutanoyl-[acyl-carrier protein]; (3R)-3-Hydroxydecanoyl-[acyl-carrier protein]; (3R)-3-Hydroxyoctanoyl-[acyl-carrier protein]; (3R)-3-Hydroxypalmitoyl-[acyl-carrier protein]; (3R)-3-Hydroxytetradecanoyl-[acyl-carrier protein]; Dodecanoyl-[acyl-carrier protein]; Acetoacetyl-[acp]; Butyryl-[acp]; 3-Oxohexanoyl-[acp]; (3R)-3-Hydroxyhexanoyl-[acyl-carrier protein]; trans-Hex-2-enoyl-[acp]; Hexanoyl-[acp]; 3-Oxooctanoyl-[acp]; trans-Oct-2-enoyl-[acp]; Octanoyl-[acp]; 3-Oxodecanoyl-[acp]; trans-Dec-2-enoyl-[acp]; Decanoyl-[acp]; 3-Oxododecanoyl-[acp]; (3R)-3-Hydroxydodecanoyl-[acyl-carrier protein]; trans-Dodec-2-enoyl-[acp]; 3-Oxotetradecanoyl-[acp]; trans-Tetradec-2-enoyl-[acp]; Tetradecanoyl-[acp]; 3-Oxohexadecanoyl-[acp]; trans-Hexadec-2-enoyl-[acp]; Hexadecanoyl-[acp]; Octanoic acid; Tetradecanoic acid; (9Z)-Hexadecenoic acid; 3-Oxostearoyl-[acp]; (3R)-3-Hydroxyoctadecanoyl-[acyl-carrier protein]; (2E)-Octadecenoyl-[acp]; Hexadecenoyl-[acyl-carrier protein]; Long-chain acyl-[acyl-carrier protein]; n-7 Unsaturated acyl-[acyl-carrier protein]

## Modules complete in this genome
- beta-Oxidation, acyl-CoA synthesis (M00086)
- Fatty acid biosynthesis, initiation (M00082)
- Fatty acid biosynthesis, elongation (M00083)

## Related pathways
- Citrate cycle (TCA cycle); beta-Alanine metabolism; Glycerolipid metabolism; Glycerophospholipid metabolism; Pyruvate metabolism; Lipoic acid metabolism
